IMP biosynthesis via de novo pathway in Candidatus Bartonella washoeensis Sb944nv

Class: Purine metabolism. Proteins placed by automatic annotation (unreviewed entries).

Sub-pathway: IMP from 5-formamido-1-(5-phospho-D-ribosyl)imidazole-4-carboxamide
Step 1 of 1: IMP cyclohydrolase (EC 3.5.4.10); phosphoribosylaminoimidazolecarboxamide formyltransferase (EC 2.1.2.3). Genes: purH (MCQ_00702, J0Q2A0)
  IMP + H2O = 5-formamido-1-(5-phospho-D-ribosyl)imidazole-4-carboxamide [RHEA:18445]
  (6R)-10-formyltetrahydrofolate + 5-amino-1-(5-phospho-beta-D-ribosyl)imidazole-4-carboxamide = 5-formamido-1-(5-phospho-D-ribosyl)imidazole-4-carboxamide + (6S)-5,6,7,8-tetrahydrofolate [RHEA:22192]

Sub-pathway: N(1)-(5-phospho-D-ribosyl)glycinamide from 5-phospho-alpha-D-ribose 1-diphosphate
Step 1 of 2: amidophosphoribosyltransferase (EC 2.4.2.14). Genes: purF (MCQ_00310, J1JB51)
  5-phospho-beta-D-ribosylamine + L-glutamate + diphosphate = 5-phospho-alpha-D-ribose 1-diphosphate + L-glutamine + H2O [RHEA:14905]
Step 2 of 2: phosphoribosylamine--glycine ligase (EC 6.3.4.13). Genes: purD (MCQ_00206, J0Z253)
  5-phospho-beta-D-ribosylamine + glycine + ATP = N(1)-(5-phospho-beta-D-ribosyl)glycinamide + ADP + phosphate + H(+) [RHEA:17453]

Sub-pathway: N(2)-formyl-N(1)-(5-phospho-D-ribosyl)glycinamide from N(1)-(5-phospho-D-ribosyl)glycinamide (10-formyl THF route)
Step 1 of 1: phosphoribosylglycinamide formyltransferase 1 (EC 2.1.2.2). Genes: purN (MCQ_01546, J1IZA3)
  N(1)-(5-phospho-beta-D-ribosyl)glycinamide + (6R)-10-formyltetrahydrofolate = N(2)-formyl-N(1)-(5-phospho-beta-D-ribosyl)glycinamide + (6S)-5,6,7,8-tetrahydrofolate + H(+) [RHEA:15053]

Sub-pathway: 5-amino-1-(5-phospho-D-ribosyl)imidazole from N(2)-formyl-N(1)-(5-phospho-D-ribosyl)glycinamide
Step 1 of 2: phosphoribosylformylglycinamidine synthase (EC 6.3.5.3). Genes: purS (MCQ_01555, J0PWP1), purL (MCQ_01557, J0YQN5)
  N(2)-formyl-N(1)-(5-phospho-beta-D-ribosyl)glycinamide + L-glutamine + ATP + H2O = 2-formamido-N(1)-(5-O-phospho-beta-D-ribosyl)acetamidine + L-glutamate + ADP + phosphate + H(+) [RHEA:17129]
Step 1 of 2: phosphoribosylformylglycinamidine synthase (EC 6.3.5.3); glutaminase (EC 3.5.1.2). Genes: purQ (MCQ_01556, J1IZB1)
  N(2)-formyl-N(1)-(5-phospho-beta-D-ribosyl)glycinamide + L-glutamine + ATP + H2O = 2-formamido-N(1)-(5-O-phospho-beta-D-ribosyl)acetamidine + L-glutamate + ADP + phosphate + H(+) [RHEA:17129]
  L-glutamine + H2O = L-glutamate + NH4(+) [RHEA:15889]
Step 2 of 2: phosphoribosylformylglycinamidine cyclo-ligase (EC 6.3.3.1). Genes: purM (MCQ_01545, J0PWN4)
  2-formamido-N(1)-(5-O-phospho-beta-D-ribosyl)acetamidine + ATP = 5-amino-1-(5-phospho-beta-D-ribosyl)imidazole + ADP + phosphate + H(+) [RHEA:23032]

Sub-pathway: 5-amino-1-(5-phospho-D-ribosyl)imidazole-4-carboxylate from 5-amino-1-(5-phospho-D-ribosyl)imidazole (N5-CAIR route)
Step 1 of 2: 5-(carboxyamino)imidazole ribonucleotide synthase (EC 6.3.4.18). Genes: purK (MCQ_00502, J0QBY3)
  5-amino-1-(5-phospho-beta-D-ribosyl)imidazole + hydrogencarbonate + ATP = 5-carboxyamino-1-(5-phospho-D-ribosyl)imidazole + ADP + phosphate + 2 H(+) [RHEA:19317]
Step 2 of 2: 5-(carboxyamino)imidazole ribonucleotide mutase (EC 5.4.99.18). Genes: purE (MCQ_00501, J0YZ19)
  5-carboxyamino-1-(5-phospho-D-ribosyl)imidazole + H(+) = 5-amino-1-(5-phospho-D-ribosyl)imidazole-4-carboxylate [RHEA:13193]

Sub-pathway: 5-amino-1-(5-phospho-D-ribosyl)imidazole-4-carboxamide from 5-amino-1-(5-phospho-D-ribosyl)imidazole-4-carboxylate
Step 1 of 2: phosphoribosylaminoimidazolesuccinocarboxamide synthase (EC 6.3.2.6). Genes: purC (MCQ_01554, J1J0G7)
  5-amino-1-(5-phospho-D-ribosyl)imidazole-4-carboxylate + L-aspartate + ATP = (2S)-2-[5-amino-1-(5-phospho-beta-D-ribosyl)imidazole-4-carboxamido]succinate + ADP + phosphate + 2 H(+) [RHEA:22628]
Step 2 of 2: adenylosuccinate lyase (EC 4.3.2.2). Genes: MCQ_01552 (J0YQN1)
  N(6)-(1,2-dicarboxyethyl)-AMP = fumarate + AMP [RHEA:16853]
  (2S)-2-[5-amino-1-(5-phospho-beta-D-ribosyl)imidazole-4-carboxamido]succinate = 5-amino-1-(5-phospho-beta-D-ribosyl)imidazole-4-carboxamide + fumarate [RHEA:23920]
